Organism: Cellulomonas gelida. Proteins placed by automatic annotation (unreviewed entries).

Member: glucose-1-phosphate adenylyltransferase (EC 2.7.7.27). Genes: glgC (CGE01nite_02480, A0A4Y3KG71)
  alpha-D-glucose 1-phosphate + ATP + H(+) = ADP-alpha-D-glucose + diphosphate [RHEA:12120]
Member: maltokinase (EC 2.7.1.175). Genes: CGE01nite_22930 (A0A4Y3KLY5)
  D-maltose + ATP = alpha-maltose 1-phosphate + ADP + H(+) [RHEA:31915]
Other members. Genes: glgB (CGE01nite_31640, A0A4Y3KPS6)

Pathway: glycogen biosynthesis (glycan biosynthesis) in Cellulomonas gelida.
